UDP-alpha-D-xylose biosynthesis in Pseudobacter ginsenosidimutans

Class: Nucleotide-sugar biosynthesis. Proteins placed by automatic annotation (unreviewed entries).

Other members. Genes: EV199_4897 (A0A4Q7MQH5)
